Organism: Homo sapiens

Predicted complexes listed under this subunit:
SPIN4, [this subunit] [hu.MAP]
SPIN4, SPIN2B, [this subunit] [hu.MAP]
ZGPAT, TOPORS, [this subunit] [hu.MAP]
SPIN4, YRDC, SPIN2B, [this subunit] [hu.MAP3]
SPIN4, SPIN3, SPINDOC, [this subunit] [hu.MAP3]
SPIN3, SPINDOC, [this subunit] [hu.MAP2, hu.MAP3]
SPIN4, YRDC, ZGPAT, TOPORS, [this subunit] [hu.MAP]
SPIN4, SPIN3, YRDC, SPINDOC, [this subunit] [hu.MAP3]
SPIN4, SPIN2B, XPNPEP1, CGGBP1, [this subunit] [hu.MAP2]
SPIN4, YRDC, SPIN2B, SPINDOC, TOPORS, [this subunit] [hu.MAP]
SPIN4, SPIN3, YRDC, SPIN2B, SPINDOC, [this subunit] [hu.MAP3]
SPIN4, YRDC, SPIN2B, ARHGAP39, CGGBP1, [this subunit] [hu.MAP]
SPIN4, SPIN3, YRDC, SPINDOC, RPS6KB2, [this subunit] [hu.MAP3]
SPIN3, YRDC, SPIN2B, SPINDOC, CGGBP1, [this subunit] [hu.MAP3]
SPIN4, YRDC, SPIN2B, SPINDOC, XPNPEP1, [this subunit] [hu.MAP3]
SPIN4, YRDC, UBR7, SPIN2B, SPINDOC, CGGBP1, [this subunit] [hu.MAP2]
SPIN4, SPIN3, YRDC, SPIN2B, SPINDOC, CGGBP1, [this subunit] [hu.MAP3]
SPIN4, SPIN3, YRDC, SPIN2B, SPINDOC, XPNPEP1, [this subunit] [hu.MAP3]
SPIN4, YRDC, SPIN2B, SPINDOC, XPNPEP1, CGGBP1, [this subunit] [hu.MAP3]
PAX3, SPIN4, SPIN3, YRDC, SPIN2B, SPINDOC, CGGBP1, [this subunit] [hu.MAP3]
SPIN4, SPIN3, YRDC, SPIN2B, SPINDOC, XPNPEP1, CGGBP1, [this subunit] [hu.MAP3]
SPIN4, SPIN3, YRDC, SPIN2B, SPINDOC, XPNPEP1, RPS6KB2, [this subunit] [hu.MAP3]
GPX1, SPIN4, SPIN3, YRDC, SPIN2B, SPINDOC, XPNPEP1, CGGBP1, [this subunit] [hu.MAP3]
SPIN4, SPIN3, YRDC, SPIN2B, SPINDOC, XPNPEP1, RPS6KB2, CGGBP1, [this subunit] [hu.MAP3]
PAX3, SPIN4, SPIN3, YRDC, UBR7, SPIN2B, SPINDOC, TOPORS, CGGBP1, [this subunit] [hu.MAP2]
PAX3, ZNF528, SPIN4, SPIN3, ZNF324B, YRDC, SPIN2B, SPINDOC, CGGBP1, [this subunit] [hu.MAP3]
PAX3, SPIN4, SPIN3, YRDC, UBR7, SPIN2B, SPINDOC, ARHGAP39, RPS6KB2, CGGBP1, [this subunit] [hu.MAP3]

Subunit: SPIN1